Thiamine diphosphate biosynthesis in Dictyobacter arantiisoli

Class: Cofactor biosynthesis. Proteins placed by automatic annotation (unreviewed entries).

Sub-pathway: 4-methyl-5-(2-phosphoethyl)-thiazole from 5-(2-hydroxyethyl)-4-methylthiazole
Step 1 of 1: hydroxyethylthiazole kinase (EC 2.7.1.50). Genes: thiM (KDI_51400, A0A5A5TKG4)
  5-(2-hydroxyethyl)-4-methylthiazole + ATP = 4-methyl-5-(2-phosphooxyethyl)-thiazole + ADP + H(+) [RHEA:24212]

Sub-pathway: thiamine phosphate from 4-amino-2-methyl-5-diphosphomethylpyrimidine and 4-methyl-5-(2-phosphoethyl)-thiazole
Step 1 of 1: thiamine phosphate synthase (EC 2.5.1.3). Genes: thiE (KDI_51410, A0A5A5TJH1)
  2-(2-carboxy-4-methylthiazol-5-yl)ethyl phosphate + 4-amino-2-methyl-5-(diphosphooxymethyl)pyrimidine + 2 H(+) = thiamine phosphate + CO2 + diphosphate [RHEA:47848]
  4-methyl-5-(2-phosphooxyethyl)-thiazole + 4-amino-2-methyl-5-(diphosphooxymethyl)pyrimidine + H(+) = thiamine phosphate + diphosphate [RHEA:22328]
  2-[(2R,5Z)-2-carboxy-4-methylthiazol-5(2H)-ylidene]ethyl phosphate + 4-amino-2-methyl-5-(diphosphooxymethyl)pyrimidine + 2 H(+) = thiamine phosphate + CO2 + diphosphate [RHEA:47844]

Sub-pathway: thiamine diphosphate from thiamine phosphate
Step 1 of 1: thiamine-phosphate kinase (EC 2.7.4.16). Genes: thiL (KDI_50740, A0A5A5TIS8)
  thiamine phosphate + ATP = thiamine diphosphate + ADP [RHEA:15913]

Not placed at a step:
Member: glycine oxidase (EC 1.4.3.19). Genes: thiO (KDI_05600, A0A5A5T728)
  glycine + O2 + H2O = glyoxylate + H2O2 + NH4(+) [RHEA:11532]
